Organism: Pseudogymnoascus verrucosus. Proteins placed by automatic annotation (unreviewed entries).

Sub-pathway: CDP-diacylglycerol from sn-glycerol 3-phosphate
Step 3 of 3: phosphatidate cytidylyltransferase (EC 2.7.7.41). Genes: VE01_01496 (A0A1B8GX85)
  a 1,2-diacyl-sn-glycero-3-phosphate + CTP + H(+) = a CDP-1,2-diacyl-sn-glycerol + diphosphate [RHEA:16229]

Not placed at a step:
Other members. Genes: TAM41 (VE01_09481, A0A1B8G9J8)

Pathway: CDP-diacylglycerol biosynthesis (phospholipid metabolism) in Pseudogymnoascus verrucosus.
